A KEGG organism pathway
Organism: Methanocella conradii (Prokaryotes > Archaea > Methanobacteriota > Methanocella)
Derived from the reference map by orthology, which does not show that the pathway is active here.

Reactions:
* Fumarate <=> (S)-Malate. (S)-Malate <=> Fumarate + H2O (R01082, EC 4.2.1.2). Catalysed by fumarate hydratase subunit alpha: fumA (Mtc_0900); fumarate hydratase subunit beta: fumB (Mtc_0899).
* Acetoacetyl-CoA => Acetyl-CoA. 2 Acetyl-CoA <=> CoA + Acetoacetyl-CoA (R00238, EC 2.3.1.9). Catalysed by acetyl-CoA C-acetyltransferase: Mtc_1458, Mtc_2447.
* Acetyl-CoA => Pyruvate. 2 Reduced ferredoxin + Acetyl-CoA + CO2 + 2 H+ <=> 2 Oxidized ferredoxin + Pyruvate + CoA (R01196, EC 1.2.7.1). Catalysed by pyruvate ferredoxin oxidoreductase alpha subunit: porA-1 (Mtc_0842), porA-2 (Mtc_1765); pyruvate ferredoxin oxidoreductase beta subunit: porB-1 (Mtc_0843), porB-2 (Mtc_1766); pyruvate ferredoxin oxidoreductase delta subunit: porD-1 (Mtc_0841), porD-2 (Mtc_1763); pyruvate ferredoxin oxidoreductase gamma subunit: porC-1 (Mtc_0840), porC-2 (Mtc_1764).
* Pyruvate => Phosphoenolpyruvate. ATP + Pyruvate + H2O <=> AMP + Phosphoenolpyruvate + Orthophosphate (R00199, EC 2.7.9.2). Catalysed by pyruvate, water dikinase: ppsA (Mtc_0700).
* Pyruvate => Oxaloacetate. ATP + Pyruvate + HCO3- <=> ADP + Orthophosphate + Oxaloacetate (R00344, EC 6.4.1.1). Catalysed by pyruvate carboxylase subunit B: pycB (Mtc_0757).
* CO2 => CO. CO + H2O + 2 Oxidized ferredoxin <=> CO2 + 2 Reduced ferredoxin + 2 H+ (R07157, EC 1.2.7.4). Catalysed by anaerobic carbon-monoxide dehydrogenase iron sulfur subunit: Mtc_2234.
* Fumarate <=> Succinate. Fumarate + Coenzyme M + Coenzyme B <=> Succinate + Coenzyme M 7-mercaptoheptanoylthreonine-phosphate heterodisulfide (R10660, EC 1.3.4.1). Catalysed by fumarate reductase (CoM/CoB) subunit B: Mtc_1543, Mtc_2258.
* Acetate => Acetyl-CoA. ATP + Acetate + CoA <=> AMP + Diphosphate + Acetyl-CoA (R00235, EC 6.2.1.1). Catalysed by acetyl-CoA synthetase: acs-1 (Mtc_1904), acs-2 (Mtc_2228).

Compounds on the reference map, across all species:
CO2; Pyruvate; Acetyl-CoA; 2-Oxoglutarate; Acetate; Oxaloacetate; Succinate; Glyoxylate; Formate; Phosphoenolpyruvate; Malonyl-CoA; Succinyl-CoA; Propanoyl-CoA; Tetrahydrofolate; Fumarate; 5,10-Methylenetetrahydrofolate; (S)-Malate; Citrate; 3-Oxopropanoate; Acetyl phosphate; Succinate semialdehyde; 10-Formyltetrahydrofolate; CO; HCO3-; Isocitrate; Acetoacetyl-CoA; cis-Aconitate; 5-Methyltetrahydrofolate; 5,10-Methenyltetrahydrofolate; (3S)-Citryl-CoA; (S)-Methylmalonyl-CoA; Crotonoyl-CoA; Propenoyl-CoA; 4-Hydroxybutanoic acid; (3S)-Citramalyl-CoA; 3-Hydroxypropanoate; (S)-3-Hydroxybutanoyl-CoA; (R)-Methylmalonyl-CoA; L-Malyl-CoA; 3-Hydroxypropionyl-CoA; L-erythro-3-Methylmalyl-CoA; 2-Methylfumaryl-CoA; 4-Hydroxybutyryl-CoA; 3-Methylfumaryl-CoA

This pathway is Carbon fixation pathways in prokaryotes - Methanocella conradii.
KEGG pathway mez00720
Class: Metabolism > Energy metabolism

Carbon fixation is an important pathway for autotrophs living in various environments. Plants and cyanobacteria fix CO2 as organic compounds using solar energy mainly by the reductive pentose phosphate cycle (also called Calvin cycle, Calvin-Benson cycle, or Calvin-Benson-Bassham cycle). There are, at least, five additional carbon fixation pathways known to exist in autotrophic bacteria and archaea, which differ in reducing compounds, energy source, and oxygen sensitivity of enzymes. (i) The reductive citric acid cycle (Arnon-Buchanan cycle) is found in microaerophiles and anaerobes, such as green sulfur bacteria. In one complete turn of this cycle, four molecules of CO2 are fixed by the enzymes that are sensitive to oxygen, resulting in the production of one molecule of oxaloacetate, which is itself an intermediate of the cycle. (ii) The reductive acetyl-CoA pathway (Wood-Ljungdahl pathway) is found in strictly anaerobic bacteria and archaea (Proteobacteria, Planctomycetes, Spirochaetes, and Euryarchaeota), some of which are methane-forming. A bifunctional enzyme, carbon monoxide dehydrogenase/acetyl-CoA synthase, catalyzes the reactions from CO2 to CO and from CO2 to a methyl group, and then to generate acetyl-CoA. (iii) The 3-hydroxypropionate bicycle is found in some green non-sulphur bacteria of the family Chloroflexaceae. In one complete turn of this bicycle, three molecules of bicarbonate are converted into one molecule of pyruvate. In addition, this bicycle provides the secondary benefit of useful intermediates for biosynthesis: acetyl-CoA, glyoxylate, and succinyl-CoA. (iv) The hydroxypropionate-hydroxybutyrate cycle is found in aerobic Crenarchaeota, Acidianus, Metallosphaera, and Sulfolobales. Some of the intermediates and the carboxylation reactions are the same as in the 3-hydroxypropionate bicycle. One complete turn of this cycle generates two molecules of acetyl-CoA, one of which is reutilized in the the cycle and the other is removed for cell material biosynthesis. (v) The dicarboxylate-hydroxybutyrate cycle was named after its intermediates: succinate (a kind of dicarboxylate) and hydroxybutyrate. This cycle has been found only in Ignicoccus hospitals, a strictly anaerobic hyperthermophilic archaea. Recent genome study suggests that this cycle may exist in Desulfurococcales (to which Ignicoccus belongs) and Thermoproteales (a taxon close to the origin of archaea). The first half of the cycle, from acetyl-CoA to succinate-CoA, corresponds to the reductive citric acid cycle and the latter half of the cycle, from succinate-CoA to two molecules of acetyl-CoA, corresponds to the hydroxypropionate-hydroxybutyrate cycle.

Related pathways:
* Carbon fixation by Calvin cycle
